7,8-dihydroneopterin triphosphate biosynthesis in Lentibacillus halodurans

Class: Cofactor biosynthesis. Proteins placed by automatic annotation (unreviewed entries).

Sub-pathway: 7,8-dihydroneopterin triphosphate from GTP
Step 1 of 1: GTP cyclohydrolase I (EC 3.5.4.16). Genes: folE2 (SAMN04488072_101403, A0A1I0VHB3)
  GTP + H2O = 7,8-dihydroneopterin 3'-triphosphate + formate + H(+) [RHEA:17473]
